# Cell cycle organisation > mitosis and meiosis > meiotic recombination > meiotic double strand break initiation > meiotic topoisomerase-VI complex > component a/SPO11

Organism: Punica granatum
Source: MapMan bin assignment (PLAZA 5.0)

Genes assigned to this bin (2):
- PGR031G1458
- PGR042G0367

Identifier: 13.3.5.2.1.1
Parent bin: Cell cycle organisation > mitosis and meiosis > meiotic recombination > meiotic double strand break initiation > meiotic topoisomerase-VI complex
